MapMan bin: Secondary metabolism > terpenoids > carotenoid biosynthesis > xanthophylls > violaxanthin de-epoxidase (VDE)
Species: Populus trichocarpa
Database: MapMan bin assignment (PLAZA 5.0)
Identifier: 9.1.6.2.2
Parent bin: Secondary metabolism > terpenoids > carotenoid biosynthesis > xanthophylls

Genes assigned to this bin (1):
- LOC7474648 (violaxanthin de-epoxidase, chloroplastic)
